CMP-3-deoxy-D-manno-octulosonate biosynthesis in Hyunsoonleella pacifica

Class: Nucleotide-sugar biosynthesis. Proteins placed by automatic annotation (unreviewed entries).

Sub-pathway: CMP-3-deoxy-D-manno-octulosonate from 3-deoxy-D-manno-octulosonate and CTP
Step 1 of 1: 3-deoxy-manno-octulosonate cytidylyltransferase (EC 2.7.7.38). Genes: kdsB (EYD46_16955, A0A4Q9FIW1)
  3-deoxy-alpha-D-manno-oct-2-ulosonate + CTP = CMP-3-deoxy-beta-D-manno-octulosonate + diphosphate [RHEA:23448]
